Clusters of the STRING functional association network
Organism: Yarrowia lipolytica CLIB122
Each line gives the genes, then the name.

YALI0_E33165g, YALI0_C23947g, YALI0_B05786g, YALI0_B02244g, YALI0_A03113g -> SNARE, and SNARE complex disassembly
YALI0_E23243g, YALI0_E22044g, SEC9, YALI0_E00594g, YALI0_B10780g -> Disinhibition of SNARE formation, and Synaptobrevin/Vesicle-associated membrane protein
BOS1, YALI0_F25223g, YKT6, YALI0_D23353g, SEC22, YALI0_C16819g -> SNARE interactions in vesicular transport
YALI0_F29513g, YALI0_F17666g, YALI0_F16467g, YALI0_F16203g, YALI0_F07381g, YALI0_D11198g, YALI0_D03113g, YALI0_B16822g, YALI0_A20592g, YALI0_A09702g, YALI0_A01397g -> Retrograde transport at the Trans-Golgi-Network
YALI0_F17666g, YALI0_F16467g, YALI0_F16203g, YALI0_D03113g, YALI0_A20592g -> Golgi transport complex
YALI0_E29931g, KU80, LIG4, YALI0_D12364g, KU70 -> Non-homologous end-joining
YALI0_F31251g, YALI0_F19074g, YALI0_F13255g, YALI0_F12001g, SEC24, YALI0_F03454g, YALI0_F02189g, YALI0_E34852g, YALI0_E34815g, YALI0_E32542g, SEC31, YALI0_E29227g, ERV25, YALI0_E19767g, SEC23, YALI0_E15994g, YALI0_E14036g, YALI0_E06347g, YALI0_D23705g, YALI0_D19074g, YALI0_D06545g, YALI0_D01606g, YALI0_D00693g, SAR1, YALI0_C21802g, YALI0_C21626g, YALI0_C18073g, YALI0_C15334g, YALI0_C07975g, YALI0_C02959g, YALI0_B17490g, YALI0_B13882g, YALI0_B12914g, SEC16, YALI0_B06094g, YALI0_A08646g, YALI0_A07689g -> COPI-dependent Golgi-to-ER retrograde traffic, and Cargo concentration in the ER
YALI0_F19074g, YALI0_F13255g, YALI0_F03454g, YALI0_F02189g, YALI0_E34852g, YALI0_E32542g, ERV25, YALI0_E19767g, YALI0_E15994g, YALI0_D06545g, YALI0_D00693g, YALI0_C21802g, YALI0_C21626g, YALI0_C18073g, YALI0_C15334g, YALI0_C07975g, YALI0_C02959g, YALI0_B13882g, YALI0_B12914g, YALI0_A07689g -> COPI-dependent Golgi-to-ER retrograde traffic
YALI0_F19074g, YALI0_F13255g, YALI0_F03454g, YALI0_F02189g, YALI0_E34852g, YALI0_E32542g, ERV25, YALI0_E19767g, YALI0_E15994g, YALI0_D06545g, YALI0_D00693g, YALI0_C21802g, YALI0_C18073g, YALI0_B13882g -> COPI vesicle coat, and emp24/gp25L/p24 family/GOLD
YALI0_F19074g, YALI0_E32542g, YALI0_E19767g, YALI0_E15994g, YALI0_C21802g -> COPI vesicle coat
YALI0_F02189g, YALI0_E34852g, ERV25, YALI0_C18073g, YALI0_B13882g -> emp24/gp25L/p24 family/GOLD
YALI0_F31251g, YALI0_F12001g, SEC24, YALI0_E34815g, SEC31, YALI0_E29227g, SEC23, YALI0_E14036g, YALI0_E06347g, YALI0_D23705g, YALI0_D19074g, YALI0_D01606g, SAR1, YALI0_B17490g, SEC16, YALI0_A08646g -> Cargo concentration in the ER, and Endoplasmic reticulum exit site
YALI0_F31251g, SEC24, SEC31, YALI0_E29227g, SEC23, YALI0_E14036g, YALI0_D23705g, YALI0_D19074g, SAR1, SEC16, YALI0_A08646g -> COPII vesicle coat, and Vesicle targeting, to, from or within Golgi
SEC24, SEC31, SEC23, YALI0_E14036g, YALI0_D23705g -> Sec23/Sec24 zinc finger
YALI0_F31009g, YALI0_F22297g, YALI0_E19536g, YALI0_D23463g, YALI0_D01221g -> Sec7 domain
GYP7, RYL1, RYL2, YALI0_F27599g, YALI0_F27379g, YALI0_F27181g, YALI0_F23529g, YALI0_F21681g, YALI0_F19602g, YALI0_F17710g, YALI0_F17006g, YALI0_F12969g, EXO84, YALI0_F06116g, YALI0_F04125g, YALI0_F03861g, YALI0_E33759g, YALI0_E33649g, YALI0_E32593g, YALI0_E29337g, YALI0_E28248g, YALI0_E23408g, YALI0_E21824g, YALI0_E13662g, YALI0_E03014g, YALI0_E00176g, YALI0_D14630g, YALI0_D08492g, YALI0_D08162g, YALI0_D07524g, YALI0_D07128g, YALI0_C22946g, YALI0_C14168g, YALI0_C12012g, EXO70, MON1, YALI0_C01595g, YALI0_B22154g, YALI0_B19074g, YALI0_B11550g, YALI0_A19052g, YALI0_A19008g, YALI0_A03553g -> RAB geranylgeranylation, and Vesicle tethering complex
GYP7, RYL1, RYL2, YALI0_F27599g, YALI0_F27181g, YALI0_F23529g, YALI0_F19602g, YALI0_F17710g, YALI0_F17006g, YALI0_F06116g, YALI0_F04125g, YALI0_F03861g, YALI0_E33649g, YALI0_E32593g, YALI0_E29337g, YALI0_E28248g, YALI0_E23408g, YALI0_E21824g, YALI0_E13662g, YALI0_E03014g, YALI0_D08162g, YALI0_D07128g, YALI0_C22946g, MON1, YALI0_B22154g, YALI0_B11550g, YALI0_A19008g, YALI0_A03553g -> Mixed, incl. RAB geranylgeranylation, and HOPS complex
RYL2, YALI0_F27181g, YALI0_F17710g, YALI0_F17006g, YALI0_F04125g, YALI0_F03861g, YALI0_E29337g, YALI0_E23408g, YALI0_E21824g, YALI0_D07128g, YALI0_C22946g, MON1, YALI0_B11550g, YALI0_A19008g, YALI0_A03553g -> Mixed, incl. HOPS complex, and Mon1-Ccz1 complex
YALI0_F27181g, YALI0_F17710g, YALI0_F17006g, YALI0_F04125g, YALI0_E23408g, YALI0_D07128g, YALI0_C22946g, YALI0_B11550g, YALI0_A19008g, YALI0_A03553g -> HOPS complex, and Vam6/VPS39/TRAP1 family
YALI0_F17710g, YALI0_F04125g, YALI0_E23408g, YALI0_A19008g, YALI0_A03553g -> HOPS complex
RYL1, YALI0_F06116g, YALI0_E33649g, YALI0_E28248g, YALI0_E13662g, YALI0_D08162g, YALI0_B22154g -> Rab-protein geranylgeranyltransferase complex, and Rab subfamily of small GTPases
YALI0_F27379g, YALI0_F12969g, EXO84, YALI0_E33759g, YALI0_D08492g, YALI0_C14168g, YALI0_C12012g, EXO70, YALI0_C01595g, YALI0_B19074g, YALI0_A19052g -> Exocyst, and Ras family
YALI0_F12969g, EXO84, YALI0_E33759g, YALI0_D08492g, EXO70, YALI0_A19052g -> Exocyst
YALI0_D19734g, YALI0_C00891g, YALI0_A17237g, YALI0_A10230g, YALI0_E06519g -> Arsenate reductase activity, and Transcriptional Regulation by E2F6
YALI0_E22902g, YALI0_E12177g, YALI0_E03520g, YALI0_D15004g, YALI0_C08782g, YALI0_B22726g, YALI0_B22396g, YALI0_B10428g, YALI0_B10318g, YALI0_B05720g -> TRAPPII protein complex
YALI0_E22902g, YALI0_E12177g, YALI0_E03520g, YALI0_B22396g, YALI0_B10318g -> TRAPPIII protein complex
YALI0_F21769g, YALI0_F19976g, YALI0_F16379g, YALI0_F14201g, YALI0_F10659g, YALI0_F09988g, SNX3, END3, YALI0_F00198g, YALI0_E33253g, YALI0_E29733g, IRS4, YALI0_E26026g, YALI0_E19987g, YALI0_E17413g, YALI0_E15598g, YALI0_E13904g, YALI0_E09823g, YALI0_E05247g, YALI0_D27104g, YALI0_D26510g, YALI0_D23793g, YALI0_D21362g, YALI0_D17776g, PAN1, YALI0_D13442g, YALI0_D09713g, SNX41, YALI0_D02475g, YALI0_C23903g, MDV1, YALI0_C18623g, YALI0_C12474g, YALI0_C09680g, YALI0_C09163g, YALI0_C07502g, YALI0_B22418g, YALI0_B21912g, YALI0_B21340g, YALI0_B20680g, YALI0_B11682g, YALI0_B11528g, YALI0_B09955g, YALI0_B09603g, FIS1, YALI0_B05852g, YALI0_B04246g, YALI0_B04026g, YALI0_B01628g, YALI0_B01056g, YALI0_A17578g, YALI0_A17127g, YALI0_A16797g, MVP1, YALI0_E22847g -> Mixed, incl. Clathrin binding, and Phox homology
YALI0_F21769g, YALI0_F19976g, YALI0_F14201g, SNX3, END3, YALI0_F00198g, YALI0_E33253g, YALI0_E29733g, IRS4, YALI0_E19987g, YALI0_E17413g, YALI0_E15598g, YALI0_E13904g, YALI0_E09823g, YALI0_E05247g, YALI0_D27104g, YALI0_D26510g, YALI0_D23793g, YALI0_D21362g, YALI0_D17776g, PAN1, YALI0_D13442g, SNX41, YALI0_D02475g, YALI0_C23903g, YALI0_C18623g, YALI0_C12474g, YALI0_C09680g, YALI0_C09163g, YALI0_C07502g, YALI0_B21912g, YALI0_B21340g, YALI0_B20680g, YALI0_B11682g, YALI0_B11528g, YALI0_B09955g, YALI0_B09603g, YALI0_B04246g, YALI0_B04026g, YALI0_B01628g, YALI0_B01056g, YALI0_A17578g, YALI0_A17127g, YALI0_A16797g, MVP1, YALI0_E22847g -> Mixed, incl. Clathrin binding, and Phox homology
YALI0_F21769g, YALI0_F19976g, YALI0_F14201g, END3, YALI0_F00198g, YALI0_E33253g, YALI0_E29733g, YALI0_E15598g, YALI0_D26510g, YALI0_D17776g, PAN1, YALI0_D13442g, YALI0_D02475g, YALI0_C23903g, YALI0_C18623g, YALI0_C12474g, YALI0_C07502g, YALI0_B21912g, YALI0_B21340g, YALI0_B20680g, YALI0_B11682g, YALI0_B11528g, YALI0_B09955g, YALI0_B09603g, YALI0_B04246g, YALI0_B04026g, YALI0_A17578g, YALI0_A17127g, YALI0_E22847g -> Clathrin binding, and AP-3 adaptor complex
YALI0_F21769g, YALI0_F19976g, END3, YALI0_F00198g, YALI0_E33253g, YALI0_E29733g, YALI0_E15598g, YALI0_D26510g, YALI0_D17776g, PAN1, YALI0_D02475g, YALI0_C23903g, YALI0_C18623g, YALI0_C12474g, YALI0_C07502g, YALI0_B21912g, YALI0_B21340g, YALI0_B20680g, YALI0_B11682g, YALI0_B09955g, YALI0_B09603g, YALI0_B04246g, YALI0_A17127g, YALI0_E22847g -> Clathrin binding, and AP-3 adaptor complex
YALI0_F21769g, YALI0_F19976g, END3, YALI0_E33253g, YALI0_E15598g, YALI0_D26510g, PAN1, YALI0_C23903g, YALI0_C18623g, YALI0_C12474g, YALI0_C07502g, YALI0_B21912g, YALI0_B21340g, YALI0_B11682g, YALI0_B09603g, YALI0_B04246g, YALI0_A17127g, YALI0_E22847g -> Clathrin binding, and Eps15 homology domain
YALI0_E15598g, YALI0_C18623g, YALI0_C12474g, YALI0_B21912g, YALI0_B04246g -> AP-2 adaptor complex
YALI0_E33253g, YALI0_D26510g, YALI0_C07502g, YALI0_B09603g, YALI0_A17127g -> ENTH domain, and Coated pit
YALI0_F00198g, YALI0_E29733g, YALI0_D17776g, YALI0_D02475g, YALI0_B20680g -> AP-3 adaptor complex, and Clathrin adaptor, mu subunit
SNX3, YALI0_E19987g, YALI0_E17413g, YALI0_E13904g, YALI0_E05247g, YALI0_D27104g, YALI0_D23793g, YALI0_D21362g, SNX41, YALI0_C09680g, YALI0_C09163g, YALI0_B01628g, YALI0_B01056g, YALI0_A16797g, MVP1 -> Phox homology, and Retromer, cargo-selective complex
SNX3, YALI0_E19987g, YALI0_E17413g, YALI0_E13904g, YALI0_D27104g, YALI0_D23793g, YALI0_D21362g, SNX41, YALI0_A16797g, MVP1 -> Retromer complex, and Phox homology
YALI0_E19987g, YALI0_E17413g, YALI0_D23793g, YALI0_D21362g, YALI0_A16797g -> Retromer complex
YALI0_F24783g, YALI0_F19382g, YALI0_F08679g, YALI0_F06402g, YALI0_F02365g, YALI0_E17193g, YALI0_E15620g, YALI0_E12969g, ECO1, YALI0_E11187g, YALI0_D16775g, YALI0_D02299g, YALI0_C19129g, YALI0_C08960g, YALI0_B08470g, YALI0_B03476g, YALI0_A14707g, YALI0_A12969g, YALI0_A11517g, YALI0_A01980g, YALI0_A01562g, YALI0_A00616g, YALI0_A01602g -> SUMOylation of DNA damage response and repair proteins, and Mitotic chromosome condensation
YALI0_F16379g, YALI0_F10659g, YALI0_F09988g, MDV1, FIS1, YALI0_B05852g -> Regulation of Apoptosis, and Mitochondrial fission
YALI0_F24783g, YALI0_F19382g, YALI0_F08679g, YALI0_F06402g, YALI0_E15620g, YALI0_E12969g, ECO1, YALI0_C19129g, YALI0_C08960g, YALI0_B08470g, YALI0_B03476g, YALI0_A14707g, YALI0_A01980g, YALI0_A00616g -> Mitotic chromosome condensation, and Establishment of Sister Chromatid Cohesion
